N-acetylneuraminate metabolism in Motacilla alba

Class: Amino-sugar metabolism. Proteins placed by automatic annotation (unreviewed entries).

Member: N-acylneuraminate cytidylyltransferase (EC 2.7.7.43). Genes: Cmas (MOTALB_R12700, A0A7K5BYY4)
  an N-acylneuraminate + CTP = a CMP-N-acyl-beta-neuraminate + diphosphate [RHEA:11344]
